Fatty acid biosynthesis in Zoogloea oleivorans

Class: Lipid metabolism. Proteins placed by automatic annotation (unreviewed entries).

Member: enoyl-[acyl-carrier-protein] reductase (NADH) (EC 1.3.1.9). Genes: fabI (ETQ85_25080, A0A6C2C9P9), fabI (ETQ85_10680, A0A6C2CY58)
  a 2,3-saturated acyl-[ACP] + NAD(+) = a (2E)-enoyl-[ACP] + NADH + H(+) [RHEA:10240]
Member: beta-ketoacyl-[acyl-carrier-protein] synthase III (EC 2.3.1.180). Genes: fabH (ETQ85_00260, A0A6C2D8N3)
  malonyl-[ACP] + acetyl-CoA + H(+) = 3-oxobutanoyl-[ACP] + CO2 + CoA [RHEA:12080]
Member: 3-oxoacyl-[acyl-carrier-protein] reductase (EC 1.1.1.100). Genes: fabG (ETQ85_00270, A0A6C2D749)
  a (3R)-hydroxyacyl-[ACP] + NADP(+) = a 3-oxoacyl-[ACP] + NADPH + H(+) [RHEA:17397]
Member: beta-ketoacyl-[acyl-carrier-protein] synthase I (EC 2.3.1.41); beta-ketoacyl-[acyl-carrier-protein] synthase II (EC 2.3.1.179). Genes: fabF (ETQ85_00280, A0A6C2D936)
  a fatty acyl-[ACP] + malonyl-[ACP] + H(+) = a 3-oxoacyl-[ACP] + holo-[ACP] + CO2 [RHEA:22836]
  (9Z)-hexadecenoyl-[ACP] + malonyl-[ACP] + H(+) = 3-oxo-(11Z)-octadecenoyl-[ACP] + holo-[ACP] + CO2 [RHEA:55040]
Other members. Genes: ETQ85_06560 (A0A6C2D2K6), acpP (ETQ85_00275, A0A6C2D6F2)
